Organism: Caldicellulosiruptor saccharolyticus DSM 8903, genome GCF_000016545.1 (Clostridia); 3 of 6 orthologous groups of one pathway present.

- PpsA, Phosphoenolpyruvate synthase/pyruvate phosphate dikinase (COG0574; EC 2.7.9.1;EC 2.7.9.2): CSAC_RS09875 (WP_041722852.1, 875 aa)
- PckA, Phosphoenolpyruvate carboxykinase, ATP-dependent (COG1866; EC 4.1.1.49): CSAC_RS08240 (WP_011917153.1, 622 aa)
- PckG, Phosphoenolpyruvate carboxykinase, GTP-dependent (COG1274; EC 4.1.1.32): CSAC_RS01375 (WP_011915887.1, 588 aa)
Not found in this genome: Fbp (COG0158), FbpC (COG3855), SuhB (COG0483)

Pathway or system: Gluconeogenesis.
